Citrate cycle (TCA cycle) - Acinetobacter proteolyticus
KEGG pathway aprl00020
Organism: Acinetobacter proteolyticus (Prokaryotes > Bacteria > other Gammaproteobacteria > Acinetobacter)
Projected from a reference pathway through KEGG orthologs, so not all of it need apply to this organism.
Class: Metabolism > Carbohydrate metabolism

The citrate cycle (TCA cycle, Krebs cycle) is an important aerobic pathway for the final steps of the oxidation of carbohydrates and fatty acids. The cycle starts with acetyl-CoA, the activated form of acetate, derived from glycolysis and pyruvate oxidation for carbohydrates and from beta oxidation of fatty acids. The two-carbon acetyl group in acetyl-CoA is transferred to the four-carbon compound of oxaloacetate to form the six-carbon compound of citrate. In a series of reactions two carbons in citrate are oxidized to CO2 and the reaction pathway supplies NADH for use in the oxidative phosphorylation and other metabolic processes. The pathway also supplies important precursor metabolites including 2-oxoglutarate. At the end of the cycle the remaining four-carbon part is transformed back to oxaloacetate. According to the genome sequence data, many organisms seem to lack genes for the full cycle, but contain genes for specific segments.

Citrate cycle, first carbon oxidation, oxaloacetate => 2-oxoglutarate (module M00010, complete in this genome)
Step 1: Oxaloacetate + Acetyl-CoA <=> Citrate. Citrate + CoA <=> Acetyl-CoA + H2O + Oxaloacetate (R00351, EC 2.3.3.1). Catalysed by citrate synthase: gltA (PY247_00890).
Step 2: Citrate <=> Isocitrate. Citrate <=> cis-Aconitate + H2O (R01325, EC 4.2.1.3). Catalysed by aconitate hydratase 2 / 2-methylisocitrate dehydratase: PY247_14965. Then: Isocitrate <=> cis-Aconitate + H2O (R01900, EC 4.2.1.3). Catalysed by aconitate hydratase 2 / 2-methylisocitrate dehydratase: PY247_14965. Alternatively: Citrate <=> Isocitrate (R01324, EC 4.2.1.3). Catalysed by aconitate hydratase 2 / 2-methylisocitrate dehydratase: PY247_14965.
Step 3: Isocitrate => 2-Oxoglutarate. Isocitrate + NADP+ <=> Oxalosuccinate + NADPH + H+ (R01899, EC 1.1.1.42). Catalysed by isocitrate dehydrogenase: icd (PY247_00175). Then: Oxalosuccinate <=> 2-Oxoglutarate + CO2 (R00268, EC 1.1.1.42). Catalysed by isocitrate dehydrogenase: icd. Alternatively: Isocitrate + NADP+ <=> 2-Oxoglutarate + CO2 + NADPH + H+ (R00267, EC 1.1.1.42). Catalysed by isocitrate dehydrogenase: icd.

Citrate cycle (TCA cycle, Krebs cycle) (module M00009, partly present)
Step 1: Acetyl-CoA + Oxaloacetate <=> Citrate. Reaction R00351 (gltA), as in step 1 of module M00010.
Step 2: Citrate <=> Isocitrate. Reaction R01325 (PY247_14965), as in step 2 of module M00010. Then: Reaction R01900 (PY247_14965), as in step 2 of module M00010. Alternatively: Reaction R01324 (PY247_14965), as in step 2 of module M00010.
Step 3: Isocitrate => 2-Oxoglutarate. Reaction R01899 (icd), as in step 3 of module M00010. Then: Reaction R00268 (icd), as in step 3 of module M00010. Alternatively: Reaction R00267 (icd), as in step 3 of module M00010.
Step 4: 2-Oxoglutarate + Enzyme N6-(lipoyl)lysine => [Dihydrolipoyllysine-residue succinyltransferase] S-succinyldihydrolipoyllysine. Reaction R00621 then R03316 or R01700. No gene is listed for this step.
Step 5: [Dihydrolipoyllysine-residue succinyltransferase] S-succinyldihydrolipoyllysine <=> Succinyl-CoA + Enzyme N6-(dihydrolipoyl)lysine. Reaction R02570. No gene is listed for this step.
Step 6: Enzyme N6-(dihydrolipoyl)lysine <=> Enzyme N6-(lipoyl)lysine. Enzyme N6-(dihydrolipoyl)lysine + NAD+ <=> Enzyme N6-(lipoyl)lysine + NADH + H+ (R07618, EC 1.8.1.4). Catalysed by dihydrolipoyl dehydrogenase: lpdA (PY247_00850).
Step 7: Succinyl-CoA <=> Succinate. ATP + Succinate + CoA <=> ADP + Orthophosphate + Succinyl-CoA (R00405, EC 6.2.1.5). Catalysed by succinyl-CoA synthetase alpha subunit: sucD (PY247_00840); succinyl-CoA synthetase beta subunit: sucC (PY247_00845).
Step 8: Succinate <=> Fumarate. Quinone + Succinate <=> Hydroquinone + Fumarate (R02164, EC 1.3.5.1). Catalysed by succinate dehydrogenase flavoprotein subunit: PY247_00875; succinate dehydrogenase iron-sulfur subunit: PY247_00870; succinate dehydrogenase cytochrome b subunit: sdhC (PY247_00885); succinate dehydrogenase membrane anchor subunit: sdhD (PY247_00880).
Step 9: Fumarate <=> (S)-Malate. (S)-Malate <=> Fumarate + H2O (R01082, EC 4.2.1.2). Catalysed by fumarate hydratase, class I: PY247_08275; fumarate hydratase, class II: fumC (PY247_17515).
Step 10: (S)-Malate => Oxaloacetate. (S)-Malate + NAD+ <=> Oxaloacetate + NADH + H+ (R00342, EC 1.1.1.37). Catalysed by malate dehydrogenase: PY247_02575. Alternatively: (S)-Malate + Quinone <=> Oxaloacetate + Hydroquinone (R00361, EC 1.1.5.4). Catalysed by malate dehydrogenase (quinone): mqo (PY247_09615).

Further reactions
Pyruvate + Thiamin diphosphate => 2-(alpha-Hydroxyethyl)thiamine diphosphate. Pyruvate + Thiamin diphosphate <=> 2-(alpha-Hydroxyethyl)thiamine diphosphate + CO2 (R00014, EC 1.2.4.1). Catalysed by pyruvate dehydrogenase E1 component: aceE (PY247_06435).
2-(alpha-Hydroxyethyl)thiamine diphosphate + Enzyme N6-(lipoyl)lysine <=> [Dihydrolipoyllysine-residue acetyltransferase] S-acetyldihydrolipoyllysine + Thiamin diphosphate (R03270, EC 1.2.4.1). Catalysed by pyruvate dehydrogenase E1 component: aceE.
Oxaloacetate => Phosphoenolpyruvate. GTP + Oxaloacetate <=> GDP + Phosphoenolpyruvate + CO2 (R00431, EC 4.1.1.32). Catalysed by phosphoenolpyruvate carboxykinase (GTP): PY247_00430.
Oxaloacetate => Phosphoenolpyruvate. ITP + Oxaloacetate <=> IDP + Phosphoenolpyruvate + CO2 (R00726, EC 4.1.1.32). Catalysed by phosphoenolpyruvate carboxykinase (GTP): PY247_00430.

Compounds on the reference map, across all species
Pyruvate; Acetyl-CoA; 2-Oxoglutarate; Oxaloacetate; Succinate; Thiamin diphosphate; Phosphoenolpyruvate; Succinyl-CoA; Fumarate; (S)-Malate; Citrate; Isocitrate; cis-Aconitate; 2-(alpha-Hydroxyethyl)thiamine diphosphate; Oxalosuccinate; 3-Carboxy-1-hydroxypropyl-ThPP; Enzyme N6-(lipoyl)lysine; Enzyme N6-(dihydrolipoyl)lysine; [Dihydrolipoyllysine-residue succinyltransferase] S-succinyldihydrolipoyllysine; [Dihydrolipoyllysine-residue acetyltransferase] S-acetyldihydrolipoyllysine

Modules complete in this genome
Citrate cycle, first carbon oxidation, oxaloacetate => 2-oxoglutarate (M00010)

Related pathways
Glycolysis / Gluconeogenesis; Ascorbate and aldarate metabolism; Fatty acid biosynthesis; Fatty acid degradation; Oxidative phosphorylation; Arginine biosynthesis; Alanine, aspartate and glutamate metabolism; Valine, leucine and isoleucine degradation; Tyrosine metabolism; D-Amino acid metabolism; Glyoxylate and dicarboxylate metabolism
